A KEGG organism pathway
Organism: Actinomadura citrea (Prokaryotes > Bacteria > Actinomycetota > Actinomadura)
The steps and any description are KEGG's general ones. This genome's genes are matched to them by orthology.

Reactions
Acetyl-CoA => Malonyl-CoA. ATP + Acetyl-CoA + HCO3- <=> ADP + Orthophosphate + Malonyl-CoA (R00742, EC 6.4.1.2). Catalysed by acetyl-CoA/propionyl-CoA/long-chain acyl-CoA carboxylase, biotin carboxylase, biotin carboxyl carrier protein: OG979_23600, OG979_36270.
Malonyl-CoA + Acyl-carrier protein => Malonyl-[acyl-carrier protein]. Malonyl-CoA + Acyl-carrier protein <=> CoA + Malonyl-[acyl-carrier protein] (R01626, EC 2.3.1.39). Catalysed by [acyl-carrier-protein] S-malonyltransferase: OG979_29860.
Long-chain trans-2-enoyl-[acyl-carrier protein] => Long-chain acyl-[acyl-carrier protein]. Long-chain acyl-[acyl-carrier protein] + NAD+ <=> Long-chain trans-2-enoyl-[acyl-carrier protein] + NADH + H+ (R13261, EC 1.3.1.118). Catalysed by meromycolic acid enoyl-[acyl-carrier protein] reductase: fabI (OG979_37595).
Very-long-chain trans-2-enoyl-[acyl-carrier protein] => Very-long-chain acyl-[acyl-carrier protein]. Very-long-chain acyl-[acyl-carrier protein] + NAD+ <=> Very-long-chain trans-2-enoyl-[acyl-carrier protein] + NADH + H+ (R13265, EC 1.3.1.118). Catalysed by meromycolic acid enoyl-[acyl-carrier protein] reductase: fabI.
Ultra-long-chain mono-unsaturated trans-2-enoyl-[acyl-carrier protein] => Ultra-long-chain mono-unsaturated acyl-[acyl-carrier protein]. Ultra-long-chain mono-unsaturated acyl-[acyl-carrier protein] + NAD+ <=> Ultra-long-chain mono-unsaturated trans-2-enoyl-[acyl-carrier protein] + NADH + H+ (R13269, EC 1.3.1.118). Catalysed by meromycolic acid enoyl-[acyl-carrier protein] reductase: fabI.
Ultra-long-chain di-unsaturated trans-2-enoyl-[acyl-carrier protein] => Ultra-long-chain di-unsaturated acyl-[acyl-carrier protein]. Ultra-long-chain di-unsaturated acyl-[acyl-carrier protein] + NAD+ <=> Ultra-long-chain di-unsaturated trans-2-enoyl-[acyl-carrier protein] + NADH + H+ (R13273, EC 1.3.1.118). Catalysed by meromycolic acid enoyl-[acyl-carrier protein] reductase: fabI.
Very-long-chain acyl-CoA => Very-long-chain alpha-carboxyacyl-CoA. ATP + Very-long-chain acyl-CoA + HCO3- <=> ADP + Orthophosphate + Very-long-chain alpha-carboxyacyl-CoA (R13256, EC 6.4.1.-). Catalysed by acetyl-CoA/propionyl-CoA/long-chain acyl-CoA carboxylase, biotin carboxylase, biotin carboxyl carrier protein: OG979_23600, OG979_36270; propionyl-CoA/long-chain acyl-CoA carboxylase carboxyl transferase subunit: OG979_23705.

Other genes on the map
OG979_07510: acyl-ACP desaturase [K03921; EC 1.14.19.2, 1.14.19.11, 1.14.19.26]

Name of this pathway: Mycolic acid biosynthesis - Actinomadura citrea
KEGG pathway acir00074
Class: Metabolism > Lipid metabolism
